A KEGG organism pathway
Organism: Rhizobium indigoferae (Prokaryotes > Bacteria > Alphaproteobacteria > Rhizobium)
Projected from a reference pathway through KEGG orthologs, so not all of it need apply to this organism.
Only part of this genome's gene assignments is listed here.

[Reactions]
Lactosylceramide => Glucosylceramide. Lactosylceramide + H2O <=> Glucosylceramide + D-Galactose (R03355, EC 3.2.1.23). Catalysed by beta-galactosidase: U5G49_003870.
Gangliotriaosylceramide-II3 sulfate => Lactosylceramide sulfate. Gangliotriaosylceramide-II3 sulfate + H2O <=> Lactosylceramide sulfate + N-Acetyl-D-galactosamine (R12963, EC 3.2.1.52). Catalysed by hexosaminidase: U5G49_003844.
Globoside => alpha-D-Galactosyl-(1->4)-beta-D-galactosyl-(1->4)-beta-D-glucosyl-(1<->1)-ceramide. alpha-D-Galactosyl-(1->4)-beta-D-galactosyl-(1->4)-beta-D-glucosyl-(1<->1)-ceramide + N-Acetyl-D-galactosamine <=> Globoside + H2O (R04184, EC 3.2.1.52). Catalysed by hexosaminidase: U5G49_003844.
N-Acetyl-D-galactosaminyl-(N-acetylneuraminyl)-D-galactosyl-D-glucosylceramide => GM3. N-Acetyl-D-galactosaminyl-(N-acetylneuraminyl)-D-galactosyl-D-glucosylceramide + H2O <=> GM3 + N-Acetyl-D-galactosamine (R04586, EC 3.2.1.52). Catalysed by hexosaminidase: U5G49_003844.
GA2 => Lactosylceramide. GA2 + H2O <=> Lactosylceramide + N-Acetyl-D-galactosamine (R03492, EC 3.2.1.52). Catalysed by hexosaminidase: U5G49_003844.

This pathway is Sphingolipid metabolism - Rhizobium indigoferae.
KEGG pathway rif00600
Class: Metabolism > Lipid metabolism
